Pathway: Fatty acid degradation - Congregibacter brevis
KEGG pathway cbrv00071
Organism: Congregibacter brevis (Prokaryotes > Bacteria > other Gammaproteobacteria > Congregibacter)
Derived from the reference map by orthology, which does not show that the pathway is active here.
Only part of this genome's gene assignments is listed here.
Class: Metabolism > Lipid metabolism

[beta-Oxidation (module M00087, complete in this genome)]
1. Palmitoyl-CoA => trans-Hexadec-2-enoyl-CoA. Palmitoyl-CoA + FAD <=> trans-Hexadec-2-enoyl-CoA + FADH2 (R01279, EC 1.3.8.7). Catalysed by acyl-CoA dehydrogenase: R0137_06460.
2. trans-Hexadec-2-enoyl-CoA <=> (S)-3-Hydroxyhexadecanoyl-CoA. (S)-3-Hydroxyhexadecanoyl-CoA <=> trans-Hexadec-2-enoyl-CoA + H2O (R04738, EC 4.2.1.17). Catalysed by 3-hydroxyacyl-CoA dehydrogenase / enoyl-CoA hydratase / 3-hydroxybutyryl-CoA epimerase / enoyl-CoA isomerase: fadB (R0137_04945).
3. (S)-3-Hydroxyhexadecanoyl-CoA <=> 3-Oxopalmitoyl-CoA. (S)-3-Hydroxyhexadecanoyl-CoA + NAD+ <=> 3-Oxopalmitoyl-CoA + NADH + H+ (R04737, EC 1.1.1.35). Catalysed by 3-hydroxyacyl-CoA dehydrogenase / enoyl-CoA hydratase / 3-hydroxybutyryl-CoA epimerase / enoyl-CoA isomerase: fadB.
4. 3-Oxopalmitoyl-CoA <=> Tetradecanoyl-CoA + Acetyl-CoA. Reaction R03991.
5. Tetradecanoyl-CoA => trans-Tetradec-2-enoyl-CoA. Tetradecanoyl-CoA + FAD <=> trans-Tetradec-2-enoyl-CoA + FADH2 (R03990, EC 1.3.8.7). Catalysed by acyl-CoA dehydrogenase: R0137_06460.
6. trans-Tetradec-2-enoyl-CoA <=> (S)-3-Hydroxytetradecanoyl-CoA. (S)-3-Hydroxytetradecanoyl-CoA <=> trans-Tetradec-2-enoyl-CoA + H2O (R04740, EC 4.2.1.17). Catalysed by 3-hydroxyacyl-CoA dehydrogenase / enoyl-CoA hydratase / 3-hydroxybutyryl-CoA epimerase / enoyl-CoA isomerase: fadB.
7. (S)-3-Hydroxytetradecanoyl-CoA <=> 3-Oxotetradecanoyl-CoA. (S)-3-Hydroxytetradecanoyl-CoA + NAD+ <=> 3-Oxotetradecanoyl-CoA + NADH (R04739, EC 1.1.1.35). Catalysed by 3-hydroxyacyl-CoA dehydrogenase / enoyl-CoA hydratase / 3-hydroxybutyryl-CoA epimerase / enoyl-CoA isomerase: fadB.
8. 3-Oxotetradecanoyl-CoA <=> Lauroyl-CoA + Acetyl-CoA. Reaction R03858.
9. Lauroyl-CoA => 2-trans-Dodecenoyl-CoA. Lauroyl-CoA + FAD <=> 2-trans-Dodecenoyl-CoA + FADH2 (R03857, EC 1.3.8.7). Catalysed by acyl-CoA dehydrogenase: R0137_06460.
10. 2-trans-Dodecenoyl-CoA <=> (S)-3-Hydroxydodecanoyl-CoA. (S)-3-Hydroxydodecanoyl-CoA <=> 2-trans-Dodecenoyl-CoA + H2O (R04170, EC 4.2.1.17). Catalysed by 3-hydroxyacyl-CoA dehydrogenase / enoyl-CoA hydratase / 3-hydroxybutyryl-CoA epimerase / enoyl-CoA isomerase: fadB.
11. (S)-3-Hydroxydodecanoyl-CoA <=> 3-Oxododecanoyl-CoA. (S)-3-Hydroxydodecanoyl-CoA + NAD+ <=> 3-Oxododecanoyl-CoA + NADH + H+ (R04741, EC 1.1.1.35). Catalysed by 3-hydroxyacyl-CoA dehydrogenase / enoyl-CoA hydratase / 3-hydroxybutyryl-CoA epimerase / enoyl-CoA isomerase: fadB.
12. 3-Oxododecanoyl-CoA <=> Decanoyl-CoA + Acetyl-CoA. Reaction R04742.
13. Decanoyl-CoA => trans-Dec-2-enoyl-CoA. Decanoyl-CoA + FAD <=> trans-Dec-2-enoyl-CoA + FADH2 (R04754, EC 1.3.8.7). Catalysed by acyl-CoA dehydrogenase: R0137_06460.
14. trans-Dec-2-enoyl-CoA <=> (S)-Hydroxydecanoyl-CoA. (S)-Hydroxydecanoyl-CoA <=> trans-Dec-2-enoyl-CoA + H2O (R04744, EC 4.2.1.17). Catalysed by 3-hydroxyacyl-CoA dehydrogenase / enoyl-CoA hydratase / 3-hydroxybutyryl-CoA epimerase / enoyl-CoA isomerase: fadB.
15. (S)-Hydroxydecanoyl-CoA <=> 3-Oxodecanoyl-CoA. Reaction R04743.
16. 3-Oxodecanoyl-CoA <=> Octanoyl-CoA + Acetyl-CoA. Reaction R03778.
17. Octanoyl-CoA => trans-Oct-2-enoyl-CoA. Octanoyl-CoA + FAD <=> trans-Oct-2-enoyl-CoA + FADH2 (R03777, EC 1.3.8.7). Catalysed by acyl-CoA dehydrogenase: R0137_06460.
18. trans-Oct-2-enoyl-CoA <=> (S)-3-Hydroxyoctanoyl-CoA. (S)-3-Hydroxyoctanoyl-CoA <=> trans-Oct-2-enoyl-CoA + H2O (R04746, EC 4.2.1.17). Catalysed by 3-hydroxyacyl-CoA dehydrogenase / enoyl-CoA hydratase / 3-hydroxybutyryl-CoA epimerase / enoyl-CoA isomerase: fadB.
19. (S)-3-Hydroxyoctanoyl-CoA <=> 3-Oxooctanoyl-CoA. (S)-3-Hydroxyoctanoyl-CoA + NAD+ <=> 3-Oxooctanoyl-CoA + NADH + H+ (R04745, EC 1.1.1.35). Catalysed by 3-hydroxyacyl-CoA dehydrogenase / enoyl-CoA hydratase / 3-hydroxybutyryl-CoA epimerase / enoyl-CoA isomerase: fadB.
20. 3-Oxooctanoyl-CoA <=> Hexanoyl-CoA + Acetyl-CoA. Reaction R04747.
21. Hexanoyl-CoA => trans-Hex-2-enoyl-CoA. Hexanoyl-CoA + FAD <=> trans-Hex-2-enoyl-CoA + FADH2 (R04751, EC 1.3.8.7). Catalysed by acyl-CoA dehydrogenase: R0137_06460.
22. trans-Hex-2-enoyl-CoA <=> (S)-Hydroxyhexanoyl-CoA. (S)-Hydroxyhexanoyl-CoA <=> trans-Hex-2-enoyl-CoA + H2O (R04749, EC 4.2.1.17). Catalysed by 3-hydroxyacyl-CoA dehydrogenase / enoyl-CoA hydratase / 3-hydroxybutyryl-CoA epimerase / enoyl-CoA isomerase: fadB.
23. (S)-Hydroxyhexanoyl-CoA <=> 3-Oxohexanoyl-CoA. (S)-Hydroxyhexanoyl-CoA + NAD+ <=> 3-Oxohexanoyl-CoA + NADH + H+ (R04748, EC 1.1.1.35). Catalysed by 3-hydroxyacyl-CoA dehydrogenase / enoyl-CoA hydratase / 3-hydroxybutyryl-CoA epimerase / enoyl-CoA isomerase: fadB.
24. 3-Oxohexanoyl-CoA <=> Butanoyl-CoA + Acetyl-CoA. Acetyl-CoA + Butanoyl-CoA <=> CoA + 3-Oxohexanoyl-CoA (R01177, EC 2.3.1.9). Catalysed by acetyl-CoA C-acetyltransferase: R0137_03105, R0137_09955.
25. Butanoyl-CoA => Crotonoyl-CoA. Butanoyl-CoA + FAD <=> FADH2 + Crotonoyl-CoA (R01175, EC 1.3.8.7). Catalysed by acyl-CoA dehydrogenase: R0137_06460.
26. Crotonoyl-CoA <=> (S)-3-Hydroxybutanoyl-CoA. (S)-3-Hydroxybutanoyl-CoA <=> Crotonoyl-CoA + H2O (R03026, EC 4.2.1.17). Catalysed by 3-hydroxyacyl-CoA dehydrogenase / enoyl-CoA hydratase / 3-hydroxybutyryl-CoA epimerase / enoyl-CoA isomerase: fadB.
27. (S)-3-Hydroxybutanoyl-CoA <=> Acetoacetyl-CoA. (S)-3-Hydroxybutanoyl-CoA + NAD+ <=> Acetoacetyl-CoA + NADH + H+ (R01975, EC 1.1.1.35). Catalysed by 3-hydroxyacyl-CoA dehydrogenase / enoyl-CoA hydratase / 3-hydroxybutyryl-CoA epimerase / enoyl-CoA isomerase: fadB.
28. Acetoacetyl-CoA <=> Acetyl-CoA. 2 Acetyl-CoA <=> CoA + Acetoacetyl-CoA (R00238, EC 2.3.1.9). Catalysed by acetyl-CoA C-acetyltransferase: R0137_03105, R0137_09955.

[Further reactions]
  Hexadecanoic acid <=> Palmitoyl-CoA. ATP + Hexadecanoic acid + CoA <=> AMP + Palmitoyl-CoA + Diphosphate (R01280, EC 6.2.1.3). Catalysed by long-chain-fatty-acid---CoA ligase: R0137_08670, R0137_08840.
  (S)-3-Hydroxybutanoyl-CoA <=> (R)-3-Hydroxybutanoyl-CoA (R03276, EC 5.1.2.3). Catalysed by 3-hydroxyacyl-CoA dehydrogenase / enoyl-CoA hydratase / 3-hydroxybutyryl-CoA epimerase / enoyl-CoA isomerase: fadB.
  cis,cis-3,6-Dodecadienoyl-CoA <=> trans,cis-Lauro-2,6-dienoyl-CoA (R04756, EC 5.3.3.8). Catalysed by 3-hydroxyacyl-CoA dehydrogenase / enoyl-CoA hydratase / 3-hydroxybutyryl-CoA epimerase / enoyl-CoA isomerase: fadB.

[Modules complete in this genome]
  beta-Oxidation, acyl-CoA synthesis (M00086)
  beta-Oxidation (M00087)
